Pathway: Sulfur relay system - Corynebacterium belfantii
KEGG pathway cbel04122
Organism: Corynebacterium belfantii (Prokaryotes > Bacteria > Actinomycetota > Corynebacterium)
Projected from a reference pathway through KEGG orthologs, so not all of it need apply to this organism.
Class: Genetic Information Processing > Folding, sorting and degradation

Interactions and regulation (reference wiring, genes placed by orthology):
- ABMV07_05855 [iscS] activates ABMV07_03290 [TST]/ABMV07_11920 [TST].
- ABMV07_05855 [iscS] activates ABMV07_00195 [moeZR].

Genes:
- ABMV07_05855: cysteine desulfurase family protein [K04487; EC 2.8.1.7]
- ABMV07_03290: sulfurtransferase [K01011; EC 2.8.1.1, 2.8.1.2]
- ABMV07_11920: sulfurtransferase [K01011; EC 2.8.1.1, 2.8.1.2]
- mnmA (ABMV07_05865): (GenBank) tRNA 2-thiouridine(34) synthase MnmA [K00566; EC 2.8.1.13]
- ABMV07_00195: ThiF family adenylyltransferase [K21147; EC 2.7.7.80, 2.7.7.-, 2.8.1.11, 2.8.1.-]
- thiS (ABMV07_00185): (GenBank) sulfur carrier protein ThiS [K03154]
